3-deoxy-D-manno-octulosonate biosynthesis in Desulfobacula toluolica Tol2

Class: Carbohydrate biosynthesis. Proteins placed by automatic annotation (unreviewed entries).

Sub-pathway: 3-deoxy-D-manno-octulosonate from D-ribulose 5-phosphate
Step 2 of 3: 3-deoxy-8-phosphooctulonate synthase (EC 2.5.1.55). Genes: kdsA (TOL2_C21960, K0NNL4)
  D-arabinose 5-phosphate + phosphoenolpyruvate + H2O = 3-deoxy-alpha-D-manno-2-octulosonate-8-phosphate + phosphate [RHEA:14053]
